Pyrimidine metabolism - Planococcus halotolerans
KEGG pathway play00240
Organism: Planococcus halotolerans (Prokaryotes > Bacteria > Bacilli > Planococcus)
Genes are placed on KEGG's reference pathway by orthology. The organism may not use every step.
Only part of this genome's gene assignments is listed here.
Class: Metabolism > Nucleotide metabolism

[Pyrimidine ribonucleotide biosynthesis, UMP => UDP/UTP,CDP/CTP (module M00052, complete in this genome)]
1. UMP <=> UDP. ATP + UMP <=> ADP + UDP (R00158, EC 2.7.4.22). Catalysed by uridylate kinase: DNR44_010545.
2. UDP <=> UTP. ATP + UDP <=> ADP + UTP (R00156, EC 2.7.4.6). Catalysed by nucleoside-diphosphate kinase: DNR44_011110.
3. UTP => CTP. ATP + UTP + Ammonia <=> ADP + Orthophosphate + CTP (R00571, EC 6.3.4.2). Catalysed by CTP synthase: DNR44_007580. Alternatively: ATP + UTP + L-Glutamine + H2O <=> ADP + Orthophosphate + CTP + L-Glutamate (R00573, EC 6.3.4.2). Catalysed by CTP synthase: DNR44_007580.
4. CTP <=> CDP. ATP + CDP <=> ADP + CTP (R00570, EC 2.7.4.6). Catalysed by nucleoside-diphosphate kinase: DNR44_011110.

[Deoxyribonucleotide biosynthesis, ADP/GDP/CDP/UDP => dATP/dGTP/dCTP/dUTP (module M00053, complete in this genome)]
1. ADP => dADP. dADP + Thioredoxin disulfide + H2O <=> Thioredoxin + ADP (R02017, EC 1.17.4.1). Catalysed by ribonucleoside-diphosphate reductase alpha chain: DNR44_005300, DNR44_012835; ribonucleoside-diphosphate reductase beta chain: DNR44_005305.
2. dADP => dATP. ATP + dADP <=> ADP + dATP (R01137, EC 2.7.4.6). Catalysed by nucleoside-diphosphate kinase: DNR44_011110.
3. New starting compound: GDP => dGDP. dGDP + Thioredoxin disulfide + H2O <=> GDP + Thioredoxin (R02019, EC 1.17.4.1). Catalysed by ribonucleoside-diphosphate reductase alpha chain: DNR44_005300, DNR44_012835; ribonucleoside-diphosphate reductase beta chain: DNR44_005305.
4. dGDP => dGTP. ATP + dGDP <=> ADP + dGTP (R01857, EC 2.7.4.6). Catalysed by nucleoside-diphosphate kinase: DNR44_011110.
5. New starting compound: CDP => dCDP. dCDP + Thioredoxin disulfide + H2O <=> Thioredoxin + CDP (R02024, EC 1.17.4.1). Catalysed by ribonucleoside-diphosphate reductase alpha chain: DNR44_005300, DNR44_012835; ribonucleoside-diphosphate reductase beta chain: DNR44_005305.
6. dCDP <=> dCTP. ATP + dCDP <=> ADP + dCTP (R02326, EC 2.7.4.6). Catalysed by nucleoside-diphosphate kinase: DNR44_011110.
7. New starting compound: UDP => dUDP. dUDP + Thioredoxin disulfide + H2O <=> Thioredoxin + UDP (R02018, EC 1.17.4.1). Catalysed by ribonucleoside-diphosphate reductase alpha chain: DNR44_005300, DNR44_012835; ribonucleoside-diphosphate reductase beta chain: DNR44_005305.
8. dUDP <=> dUTP. ATP + dUDP <=> ADP + dUTP (R02331, EC 2.7.4.6). Catalysed by nucleoside-diphosphate kinase: DNR44_011110.

[De novo pyrimidine biosynthesis, glutamine (+ PRPP) => UMP (module M00051, partly present)]
1. L-Glutamine => Carbamoyl phosphate. 2 ATP + L-Glutamine + HCO3- + H2O <=> 2 ADP + Orthophosphate + L-Glutamate + Carbamoyl phosphate (R00575, EC 6.3.5.5). Catalysed by carbamoyl-phosphate synthase large subunit: carB (DNR44_003375), carB (DNR44_009905); carbamoyl-phosphate synthase small subunit: DNR44_003370, carA (DNR44_009900).
2. Carbamoyl phosphate => N-Carbamoyl-L-aspartate. Carbamoyl phosphate + L-Aspartate <=> Orthophosphate + N-Carbamoyl-L-aspartate (R01397, EC 2.1.3.2). Catalysed by aspartate carbamoyltransferase catalytic subunit: DNR44_009890.
3. N-Carbamoyl-L-aspartate <=> (S)-Dihydroorotate. (S)-Dihydroorotate + H2O <=> N-Carbamoyl-L-aspartate (R01993, EC 3.5.2.3). Catalysed by dihydroorotase: DNR44_009895.
4. (S)-Dihydroorotate <=> Orotate. (S)-Dihydroorotate + Quinone <=> Orotate + Hydroquinone (R01868, EC 1.3.5.2). Catalysed by dihydroorotate dehydrogenase: DNR44_002670. Alternatively: (S)-Dihydroorotate + NAD+ <=> Orotate + H+ + NADH (R01869, EC 1.3.1.14). Catalysed by dihydroorotate dehydrogenase (NAD+) catalytic subunit: DNR44_009915.
5. Orotate + 5-Phospho-alpha-D-ribose 1-diphosphate <=> Orotidine 5'-phosphate. Orotidine 5'-phosphate + Diphosphate <=> Orotate + 5-Phospho-alpha-D-ribose 1-diphosphate (R01870, EC 2.4.2.10). Catalysed by orotate phosphoribosyltransferase: DNR44_009925.
6. Orotidine 5'-phosphate => UMP. Orotidine 5'-phosphate <=> UMP + CO2 (R00965, EC 4.1.1.23). Catalysed by orotidine-5'-phosphate decarboxylase: pyrF (DNR44_009920).

[Pyrimidine deoxyribonucleotide biosynthesis, UDP => dTTP (module M00938, partly present)]
1. UDP => dUDP. Reaction R02018 (DNR44_005300, DNR44_012835, DNR44_005305), as in step 7 of module M00053.
2. dUDP <=> dUTP. Reaction R02331 (DNR44_011110), as in step 8 of module M00053.
3. dUTP => dUMP. Reaction R02100.
4. dUMP => dTMP. dUMP + 5,10-Methylenetetrahydrofolate <=> Dihydrofolate + dTMP (R02101, EC 2.1.1.45). Catalysed by thymidylate synthase: DNR44_011465.
5. dTMP => dTDP. ATP + dTMP <=> ADP + dTDP (R02094, EC 2.7.4.9). Catalysed by dTMP kinase: DNR44_003515.
6. dTDP <=> dTTP. ATP + dTDP <=> ADP + dTTP (R02093, EC 2.7.4.6). Catalysed by nucleoside-diphosphate kinase: DNR44_011110.

[Further reactions]
* Uracil => UMP. UMP + Diphosphate <=> Uracil + 5-Phospho-alpha-D-ribose 1-diphosphate (R00966, EC 2.4.2.9). Catalysed by uracil phosphoribosyltransferase: DNR44_007670; pyrimidine operon attenuation protein / uracil phosphoribosyltransferase: pyrR (DNR44_009880).
* UMP => Uridine. UMP + H2O <=> Uridine + Orthophosphate (R00963, EC 3.1.3.5). Catalysed by 5'-nucleotidase: DNR44_014905.
* Uridine => UMP. ATP + Uridine <=> ADP + UMP (R00964, EC 2.7.1.48). Catalysed by uridine kinase: DNR44_004805, DNR44_005925, DNR44_013270.
* Uridine => UMP. UTP + Uridine <=> UDP + UMP (R00967). Catalysed by uridine kinase: DNR44_004805, DNR44_005925, DNR44_013270.
* Uridine => UMP. GTP + Uridine <=> GDP + UMP (R00968, EC 2.7.1.48). Catalysed by uridine kinase: DNR44_004805, DNR44_005925, DNR44_013270.
* Uridine => UMP. ITP + Uridine <=> IDP + UMP (R00970). Catalysed by uridine kinase: DNR44_004805, DNR44_005925, DNR44_013270.
* Uridine <=> Uracil. Uridine + Orthophosphate <=> Uracil + alpha-D-Ribose 1-phosphate (R01876, EC 2.4.2.2). Catalysed by pyrimidine-nucleoside phosphorylase: DNR44_010920.
* Uridine => UMP. dGTP + Uridine <=> dGDP + UMP (R01880). Catalysed by uridine kinase: DNR44_004805, DNR44_005925, DNR44_013270.
* Uridine => UMP. dTTP + Uridine <=> dTDP + UMP (R02097). Catalysed by uridine kinase: DNR44_004805, DNR44_005925, DNR44_013270.
* Uridine => UMP. dCTP + Uridine <=> dCDP + UMP (R02327). Catalysed by uridine kinase: DNR44_004805, DNR44_005925, DNR44_013270.
* Uridine => UMP. dUTP + Uridine <=> dUDP + UMP (R02332). Catalysed by uridine kinase: DNR44_004805, DNR44_005925, DNR44_013270.
* dUMP => dUDP. ATP + dUMP <=> ADP + dUDP (R02098, EC 2.7.4.9). Catalysed by dTMP kinase: DNR44_003515.
* dUMP => Deoxyuridine. dUMP + H2O <=> Deoxyuridine + Orthophosphate (R02102, EC 3.1.3.5). Catalysed by 5'-nucleotidase: DNR44_014905.
* Deoxyuridine => dUMP. ATP + Deoxyuridine <=> ADP + dUMP (R02099, EC 2.7.1.21). Catalysed by thymidine kinase: DNR44_007625.
* Deoxyuridine <=> Uracil. Deoxyuridine + Orthophosphate <=> Uracil + 2-Deoxy-D-ribose 1-phosphate (R02484, EC 2.4.2.2). Catalysed by pyrimidine-nucleoside phosphorylase: DNR44_010920.
* dTMP => Thymidine. dTMP + H2O <=> Thymidine + Orthophosphate (R01569, EC 3.1.3.5). Catalysed by 5'-nucleotidase: DNR44_014905.
* Thymidine => dTMP. ATP + Thymidine <=> ADP + dTMP (R01567, EC 2.7.1.21). Catalysed by thymidine kinase: DNR44_007625.
* Thymidine <=> Thymine + 2-Deoxy-D-ribose 1-phosphate. Thymidine + Orthophosphate <=> Thymine + 2-Deoxy-D-ribose 1-phosphate (R01570, EC 2.4.2.2). Catalysed by pyrimidine-nucleoside phosphorylase: DNR44_010920.
* dTTP => dTMP. dTTP + H2O <=> dTMP + Diphosphate (R11323, EC 3.6.1.-). Catalysed by nucleoside triphosphate pyrophosphatase: maf (DNR44_013500).
* UTP => UMP. UTP + H2O <=> UMP + Diphosphate (R00662, EC 3.6.1.-). Catalysed by nucleoside triphosphate pyrophosphatase: maf.
* CTP => CMP. CTP + H2O <=> CMP + Diphosphate (R00515, EC 3.6.1.-). Catalysed by nucleoside triphosphate pyrophosphatase: maf.
* Cytosine <=> Cytidine. Cytidine + Orthophosphate <=> Cytosine + alpha-D-Ribose 1-phosphate (R02296, EC 2.4.2.2). Catalysed by pyrimidine-nucleoside phosphorylase: DNR44_010920.
* Cytidine => CMP. ATP + Cytidine <=> ADP + CMP (R00513, EC 2.7.1.48). Catalysed by uridine kinase: DNR44_004805, DNR44_005925, DNR44_013270.
* CMP => Cytidine. CMP + H2O <=> Cytidine + Orthophosphate (R00511, EC 3.1.3.5). Catalysed by 5'-nucleotidase: DNR44_014905.
* Cytidine => CMP. UTP + Cytidine <=> UDP + CMP (R00516). Catalysed by uridine kinase: DNR44_004805, DNR44_005925, DNR44_013270.
* CMP <=> CDP. ATP + CMP <=> ADP + CDP (R00512, EC 2.7.4.25). Catalysed by CMP/dCMP kinase: DNR44_011040.
* dCMP => dUMP. dCMP + H2O <=> dUMP + Ammonia (R01663, EC 3.5.4.12). Catalysed by dCMP deaminase: DNR44_013195.
* dCMP => Deoxycytidine. dCMP + H2O <=> Deoxycytidine + Orthophosphate (R01664, EC 3.1.3.5). Catalysed by 5'-nucleotidase: DNR44_014905.
* Deoxycytidine => dCMP. ATP + Deoxycytidine <=> ADP + dCMP (R01666, EC 2.7.1.74). Catalysed by deoxyadenosine/deoxycytidine kinase: DNR44_003570.
* dCMP <=> dCDP. ATP + dCMP <=> ADP + dCDP (R01665, EC 2.7.4.25). Catalysed by CMP/dCMP kinase: DNR44_011040.
* 2'-Deoxy-5-hydroxymethylcytidine-5'-diphosphate => 2'-Deoxy-5-hydroxymethylcytidine-5'-triphosphate. 2'-Deoxy-5-hydroxymethylcytidine-5'-diphosphate + ATP <=> 2'-Deoxy-5-hydroxymethylcytidine-5'-triphosphate + ADP (R00139, EC 2.7.4.6). Catalysed by nucleoside-diphosphate kinase: DNR44_011110.
* Deoxycytidine => Deoxyuridine. Deoxycytidine + H2O <=> Deoxyuridine + Ammonia (R02485, EC 3.5.4.5). Catalysed by cytidine deaminase: DNR44_013085.
* Cytidine => CMP. GTP + Cytidine <=> GDP + CMP (R00517, EC 2.7.1.48). Catalysed by uridine kinase: DNR44_004805, DNR44_005925, DNR44_013270.
* Cytidine => CMP. dATP + Cytidine <=> dADP + CMP (R01548). Catalysed by uridine kinase: DNR44_004805, DNR44_005925, DNR44_013270.
* Cytidine => Uridine. Cytidine + H2O <=> Uridine + Ammonia (R01878, EC 3.5.4.5). Catalysed by cytidine deaminase: DNR44_013085.
* Cytidine => CMP. dGTP + Cytidine <=> dGDP + CMP (R02091). Catalysed by uridine kinase: DNR44_004805, DNR44_005925, DNR44_013270.
* Cytidine => CMP. dCTP + Cytidine <=> dCDP + CMP (R02371). Catalysed by uridine kinase: DNR44_004805, DNR44_005925, DNR44_013270.
* Cytidine => CMP. dUTP + Cytidine <=> dUDP + CMP (R02372). Catalysed by uridine kinase: DNR44_004805, DNR44_005925, DNR44_013270.
* 2',3'-Cyclic UMP => 3'-UMP. 2',3'-Cyclic UMP + H2O <=> 3'-UMP (R03538, EC 3.1.4.16). Catalysed by 2',3'-cyclic-nucleotide 2'-phosphodiesterase / 3'-nucleotidase: DNR44_000215; 2',3'-cyclic-nucleotide 2'-phosphodiesterase: DNR44_010730.
* 3'-UMP => Uridine. 3'-UMP + H2O <=> Uridine + Orthophosphate (R01877, EC 3.1.3.6). Catalysed by 2',3'-cyclic-nucleotide 2'-phosphodiesterase / 3'-nucleotidase: DNR44_000215.
* 2',3'-Cyclic CMP => 3'-CMP. 2',3'-Cyclic CMP + H2O <=> 3'-CMP (R03929, EC 3.1.4.16). Catalysed by 2',3'-cyclic-nucleotide 2'-phosphodiesterase / 3'-nucleotidase: DNR44_000215; 2',3'-cyclic-nucleotide 2'-phosphodiesterase: DNR44_010730.
* 3'-CMP => Cytidine. 3'-CMP + H2O <=> Cytidine + Orthophosphate (R02370, EC 3.1.3.6). Catalysed by 2',3'-cyclic-nucleotide 2'-phosphodiesterase / 3'-nucleotidase: DNR44_000215.

[Modules complete in this genome]
* Pyrimidine ribonucleotide biosynthesis, UMP => UDP/UTP,CDP/CTP (M00052)
* Deoxyribonucleotide biosynthesis, ADP/GDP/CDP/UDP => dATP/dGTP/dCTP/dUTP (M00053)
